One subsystem of 16bestgem Desmarestia herbacea MALE, a genome-scale metabolic model of Desmarestia herbacea: 5 reactions and 13 genes.

1. N2-Acetyl-L-ornithine amidohydrolase
   N-acetyl-L-ornithine + H2O -> L-ornithine + acetate  (cytosol)
   Genes: (D_herbacea_M_contig14_2352_1) or (D_herbacea_M_contig23_6144_1)

2. N2-acetyl-L-ornithine:2-oxoglutarate 5-aminotransferase
   N-acetyl-L-ornithine + 2-oxoglutarate <-> L-glutamate + N-acetyl-L-glutamate 5-semialdehyde  (cytosol)
   Genes: (D_herbacea_M_contig133_2108_1) or (D_herbacea_M_contig40_10298_1)

3. N-Acetyl-L-glutamate-5-semialdehyde:NADP+ 5-oxidoreductase
   N-acetyl-L-glutamate 5-semialdehyde + NADP+ + phosphate <-> H+ + N-acetylglutamyl-phosphate + NADPH  (cytosol)
   Genes: (D_herbacea_M_contig493_11695_1) or (D_herbacea_M_contig4_10080_1) or (D_herbacea_M_contig28_7607_1) or (D_herbacea_M_contig48_11514_1)

4. ATP:N-acetyl-L-glutamate 5-phosphotransferase
   N-acetyl-L-glutamate + ATP <-> N-acetylglutamyl-phosphate + ADP  (cytosol)
   Genes: (D_herbacea_M_contig493_11695_1) or (D_herbacea_M_contig4_10080_1) or (D_herbacea_M_contig31_8359_1)

5. Acetyl-CoA:L-glutamate N-acetyltransferase
   L-glutamate + acetyl-CoA <-> H+ + N-acetyl-L-glutamate + coenzyme A  (cytosol)
   Genes: (D_herbacea_M_contig17_3834_1) or (D_herbacea_M_contig114_1241_1) or (D_herbacea_M_contig1_244_1) or (D_herbacea_M_contig7_14207_1) or (D_herbacea_M_contig493_11695_1)

Subsystem: L-ornithine biosynthesis I